# Pyrimidine metabolism - Antennarius striatus (striated frogfish)
KEGG pathway astr00240
Organism: Antennarius striatus (striated frogfish) (Eukaryotes > Animals > Fishes > other Teleostei)
Derived from the reference map by orthology, which does not show that the pathway is active here.
Class: Metabolism > Nucleotide metabolism

[Pyrimidine degradation, uracil => beta-alanine, thymine => 3-aminoisobutanoate (module M00046, complete in this genome)]
(1) Uracil <=> 5,6-Dihydrouracil. 5,6-Dihydrouracil + NADP+ <=> Uracil + NADPH + H+ (R00978, EC 1.3.1.2). Catalysed by dihydropyrimidine dehydrogenase (NADP+): dpydb (137612667).
(2) 5,6-Dihydrouracil <=> 3-Ureidopropionate. 5,6-Dihydrouracil + H2O <=> 3-Ureidopropionate (R02269, EC 3.5.2.2). Catalysed by dihydropyrimidinase: dpys (137601386).
(3) 3-Ureidopropionate => beta-Alanine. 3-Ureidopropionate + H2O <=> beta-Alanine + CO2 + Ammonia (R00905, EC 3.5.1.6). Catalysed by beta-ureidopropionase: upb1 (137591631).
(4) New starting compound: Thymine <=> (R)-5,6-Dihydrothymine. (R)-5,6-Dihydrothymine + NADP+ <=> Thymine + NADPH + H+ (R01415, EC 1.3.1.2). Catalysed by dihydropyrimidine dehydrogenase (NADP+): dpydb.
(5) (R)-5,6-Dihydrothymine <=> (R)-3-Ureidoisobutyrate. (R)-5,6-Dihydrothymine + H2O <=> (R)-3-Ureidoisobutyrate (R03055, EC 3.5.2.2). Catalysed by dihydropyrimidinase: dpys.
(6) (R)-3-Ureidoisobutyrate => (R)-3-Amino-2-methylpropanoate. (R)-3-Ureidoisobutyrate + H2O <=> (R)-3-Amino-2-methylpropanoate + CO2 + Ammonia (R04666, EC 3.5.1.6). Catalysed by beta-ureidopropionase: upb1.

[Pyrimidine deoxyribonucleotide biosynthesis, UDP => dTTP (module M00938, complete in this genome)]
(1) UDP => dUDP. dUDP + Thioredoxin disulfide + H2O <=> Thioredoxin + UDP (R02018, EC 1.17.4.1). Catalysed by ribonucleoside-diphosphate reductase subunit M1: 137596545, 137606148; ribonucleoside-diphosphate reductase subunit M2: rrm2b (137607366), 137613498, 137613666.
(2) dUDP <=> dUTP. ATP + dUDP <=> ADP + dUTP (R02331, EC 2.7.4.6). Catalysed by nucleoside-diphosphate kinase: 137588794, nme7 (137599508), nme3 (137609133), 137609842, nme4 (137610179), nme6 (137613390); adenylate/nucleoside-diphosphate kinase: ak9 (137613878).
(3) dUTP => dUMP. dUTP + H2O <=> dUMP + Diphosphate (R02100, EC 3.6.1.23). Catalysed by dUTP diphosphatase: dut (137594200).
(4) dUMP => dTMP. dUMP + 5,10-Methylenetetrahydrofolate <=> Dihydrofolate + dTMP (R02101, EC 2.1.1.45). Catalysed by thymidylate synthase: tyms (137587824).
(5) dTMP => dTDP. ATP + dTMP <=> ADP + dTDP (R02094, EC 2.7.4.9). Catalysed by dTMP kinase: dtymk (137599344).
(6) dTDP <=> dTTP. ATP + dTDP <=> ADP + dTTP (R02093, EC 2.7.4.6). Catalysed by nucleoside-diphosphate kinase: 137588794, nme7, nme3, 137609842, nme4, nme6; adenylate/nucleoside-diphosphate kinase: ak9.

[Pyrimidine ribonucleotide biosynthesis, UMP => UDP/UTP,CDP/CTP (module M00052, complete in this genome)]
(1) UMP <=> UDP. ATP + UMP <=> ADP + UDP (R00158, EC 2.7.4.14). Catalysed by UMP-CMP kinase: cmpk1 (137612857); UMP-CMP kinase 2, mitochondrial: cmpk2 (137611069).
(2) UDP <=> UTP. ATP + UDP <=> ADP + UTP (R00156, EC 2.7.4.6). Catalysed by nucleoside-diphosphate kinase: 137588794, nme7, nme3, 137609842, nme4, nme6; adenylate/nucleoside-diphosphate kinase: ak9.
(3) UTP => CTP. ATP + UTP + Ammonia <=> ADP + Orthophosphate + CTP (R00571, EC 6.3.4.2). Catalysed by CTP synthase: 137601104, ctps1a (137607184). Alternatively: ATP + UTP + L-Glutamine + H2O <=> ADP + Orthophosphate + CTP + L-Glutamate (R00573, EC 6.3.4.2). Catalysed by CTP synthase: 137601104, ctps1a.
(4) CTP <=> CDP. ATP + CDP <=> ADP + CTP (R00570, EC 2.7.4.6). Catalysed by nucleoside-diphosphate kinase: 137588794, nme7, nme3, 137609842, nme4, nme6; adenylate/nucleoside-diphosphate kinase: ak9.

[Deoxyribonucleotide biosynthesis, ADP/GDP/CDP/UDP => dATP/dGTP/dCTP/dUTP (module M00053, complete in this genome)]
(1) ADP => dADP. dADP + Thioredoxin disulfide + H2O <=> Thioredoxin + ADP (R02017, EC 1.17.4.1). Catalysed by ribonucleoside-diphosphate reductase subunit M1: 137596545, 137606148; ribonucleoside-diphosphate reductase subunit M2: rrm2b, 137613498, 137613666.
(2) dADP => dATP. ATP + dADP <=> ADP + dATP (R01137, EC 2.7.4.6). Catalysed by nucleoside-diphosphate kinase: 137588794, nme7, nme3, 137609842, nme4, nme6; adenylate/nucleoside-diphosphate kinase: ak9.
(3) New starting compound: GDP => dGDP. dGDP + Thioredoxin disulfide + H2O <=> GDP + Thioredoxin (R02019, EC 1.17.4.1). Catalysed by ribonucleoside-diphosphate reductase subunit M1: 137596545, 137606148; ribonucleoside-diphosphate reductase subunit M2: rrm2b, 137613498, 137613666.
(4) dGDP => dGTP. ATP + dGDP <=> ADP + dGTP (R01857, EC 2.7.4.6). Catalysed by nucleoside-diphosphate kinase: 137588794, nme7, nme3, 137609842, nme4, nme6; adenylate/nucleoside-diphosphate kinase: ak9.
(5) New starting compound: CDP => dCDP. dCDP + Thioredoxin disulfide + H2O <=> Thioredoxin + CDP (R02024, EC 1.17.4.1). Catalysed by ribonucleoside-diphosphate reductase subunit M1: 137596545, 137606148; ribonucleoside-diphosphate reductase subunit M2: rrm2b, 137613498, 137613666.
(6) dCDP <=> dCTP. ATP + dCDP <=> ADP + dCTP (R02326, EC 2.7.4.6). Catalysed by nucleoside-diphosphate kinase: 137588794, nme7, nme3, 137609842, nme4, nme6; adenylate/nucleoside-diphosphate kinase: ak9.
(7) New starting compound: UDP => dUDP. Reaction R02018 (137596545, 137606148, rrm2b, 137613498, 137613666), as in step 1 of module M00938.
(8) dUDP <=> dUTP. Reaction R02331 (137588794, nme7, nme3, 137609842, nme4, nme6, ak9), as in step 2 of module M00938.

[De novo pyrimidine biosynthesis, glutamine (+ PRPP) => UMP (module M00051, partly present)]
(1) L-Glutamine => Carbamoyl phosphate. 2 ATP + L-Glutamine + HCO3- + H2O <=> 2 ADP + Orthophosphate + L-Glutamate + Carbamoyl phosphate (R00575, EC 6.3.5.5). Catalysed by carbamoyl-phosphate synthase / aspartate carbamoyltransferase / dihydroorotase: cad (137613573).
(2) Carbamoyl phosphate => N-Carbamoyl-L-aspartate. Carbamoyl phosphate + L-Aspartate <=> Orthophosphate + N-Carbamoyl-L-aspartate (R01397, EC 2.1.3.2). Catalysed by carbamoyl-phosphate synthase / aspartate carbamoyltransferase / dihydroorotase: cad.
(3) N-Carbamoyl-L-aspartate <=> (S)-Dihydroorotate. (S)-Dihydroorotate + H2O <=> N-Carbamoyl-L-aspartate (R01993, EC 3.5.2.3). Catalysed by carbamoyl-phosphate synthase / aspartate carbamoyltransferase / dihydroorotase: cad.
(4) (S)-Dihydroorotate <=> Orotate. (S)-Dihydroorotate + Quinone <=> Orotate + Hydroquinone (R01868, EC 1.3.5.2). Catalysed by dihydroorotate dehydrogenase: dhodh (137596478).
(5) Orotate + 5-Phospho-alpha-D-ribose 1-diphosphate <=> Orotidine 5'-phosphate. Orotidine 5'-phosphate + Diphosphate <=> Orotate + 5-Phospho-alpha-D-ribose 1-diphosphate (R01870, EC 2.4.2.10). Catalysed by uridine monophosphate synthetase: umps (137605124).
(6) Orotidine 5'-phosphate => UMP. Orotidine 5'-phosphate <=> UMP + CO2 (R00965, EC 4.1.1.23). Catalysed by uridine monophosphate synthetase: umps.

[Further reactions]
- UMP => Uridine. UMP + H2O <=> Uridine + Orthophosphate (R00963, EC 3.1.3.5). Catalysed by 5'-nucleotidase: 137588669, 137594334, nt5c2b (137599962), nt5c2a (137603812), nt5c1aa (137607874), nt5c2l1 (137608517), nt5c1ab (137611188), 137613109; 5'-nucleotidase: nt5e (137613631).
- Uridine => UMP. ATP + Uridine <=> ADP + UMP (R00964, EC 2.7.1.48). Catalysed by uridine kinase: uck2a (137599085), uck1 (137608503), uck2b (137612658), uckl1b (137613139), uckl1a (137613253), si:ch211-243j20.2 (137613608).
- Uracil <=> Pseudouridine 5'-phosphate. Uracil + D-Ribose 5-phosphate <=> Pseudouridine 5'-phosphate + H2O (R01055, EC 4.2.1.70). Catalysed by pseudouridylate synthase / pseudouridine kinase: zgc:136858 (137594236).
- Uridine => UMP. UTP + Uridine <=> UDP + UMP (R00967). Catalysed by uridine kinase: uck2a, uck1, uck2b, uckl1b, uckl1a, si:ch211-243j20.2.
- Uridine => UMP. GTP + Uridine <=> GDP + UMP (R00968, EC 2.7.1.48). Catalysed by uridine kinase: uck2a, uck1, uck2b, uckl1b, uckl1a, si:ch211-243j20.2.
- Uridine => UMP. ITP + Uridine <=> IDP + UMP (R00970). Catalysed by uridine kinase: uck2a, uck1, uck2b, uckl1b, uckl1a, si:ch211-243j20.2.
- Uridine <=> Uracil. Uridine + Orthophosphate <=> Uracil + alpha-D-Ribose 1-phosphate (R01876, EC 2.4.2.3). Catalysed by uridine phosphorylase: upp1 (137602022), 137603001, upp2 (137605152).
- Uridine => UMP. dGTP + Uridine <=> dGDP + UMP (R01880). Catalysed by uridine kinase: uck2a, uck1, uck2b, uckl1b, uckl1a, si:ch211-243j20.2.
- Uridine => UMP. dTTP + Uridine <=> dTDP + UMP (R02097). Catalysed by uridine kinase: uck2a, uck1, uck2b, uckl1b, uckl1a, si:ch211-243j20.2.
- Uridine => UMP. dCTP + Uridine <=> dCDP + UMP (R02327). Catalysed by uridine kinase: uck2a, uck1, uck2b, uckl1b, uckl1a, si:ch211-243j20.2.
- Uridine => UMP. dUTP + Uridine <=> dUDP + UMP (R02332). Catalysed by uridine kinase: uck2a, uck1, uck2b, uckl1b, uckl1a, si:ch211-243j20.2.
- UDP => UMP. UDP + H2O <=> UMP + Orthophosphate (R00155, EC 3.6.1.5, 3.6.1.6). Catalysed by apyrase: entpd1 (137588940), entpd3 (137602133); ectonucleoside triphosphate diphosphohydrolase 5/6: entpd6 (137603320), 137610962, 137613163; soluble calcium-activated nucleotidase 1: cant1b (137599802), cant1a (137609453); ectonucleoside triphosphate diphosphohydrolase 4: entpd4 (137592422).
- dUMP => dUDP. ATP + dUMP <=> ADP + dUDP (R02098, EC 2.7.4.9). Catalysed by dTMP kinase: dtymk.
- dUMP => Deoxyuridine. dUMP + H2O <=> Deoxyuridine + Orthophosphate (R02102, EC 3.1.3.5, 3.1.3.89). Catalysed by 5'-nucleotidase: 137588669, 137594334, nt5c2b, nt5c2a, nt5c1aa, nt5c2l1, nt5c1ab, 137613109; 5'-deoxynucleotidase: hddc2 (137613134); 5'-nucleotidase: nt5e.
- Deoxyuridine => dUMP. ATP + Deoxyuridine <=> ADP + dUMP (R02099, EC 2.7.1.21). Catalysed by thymidine kinase: tk1 (137599731), tk2 (137604265).
- Deoxyuridine <=> Uracil. Deoxyuridine + Orthophosphate <=> Uracil + 2-Deoxy-D-ribose 1-phosphate (R02484, EC 2.4.2.3, 2.4.2.4). Catalysed by uridine phosphorylase: upp1, 137603001, upp2; thymidine phosphorylase: tymp (137589413).
- dTMP => Thymidine. dTMP + H2O <=> Thymidine + Orthophosphate (R01569, EC 3.1.3.5, 3.1.3.89). Catalysed by 5'-nucleotidase: 137588669, 137594334, nt5c2b, nt5c2a, nt5c1aa, nt5c2l1, nt5c1ab, 137613109; 5'-deoxynucleotidase: hddc2; 5'-nucleotidase: nt5e.
- Thymidine => dTMP. ATP + Thymidine <=> ADP + dTMP (R01567, EC 2.7.1.21). Catalysed by thymidine kinase: tk1, tk2.
- Thymidine <=> Thymine + 2-Deoxy-D-ribose 1-phosphate. Thymidine + Orthophosphate <=> Thymine + 2-Deoxy-D-ribose 1-phosphate (R01570, EC 2.4.2.4). Catalysed by thymidine phosphorylase: tymp.
- dTDP => dTMP. dTDP + H2O <=> dTMP + Orthophosphate (R02092, EC 3.6.1.5). Catalysed by apyrase: entpd1, entpd3.
- dTTP => dTDP. dTTP + H2O <=> dTDP + Orthophosphate (R02095, EC 3.6.1.5). Catalysed by apyrase: entpd1, entpd3.
- dTTP => dTMP. dTTP + H2O <=> dTMP + Diphosphate (R11323, EC 3.6.1.9, 3.6.1.-). Catalysed by ectonucleotide pyrophosphatase/phosphodiesterase family member 1/3: 137607594, enpp1 (137613010); putative bifunctional nucleoside triphosphate pyrophosphatase / methyltransferase: asmtl (137604985).
- UTP => UDP. UTP + H2O <=> UDP + Orthophosphate (R00159, EC 3.6.1.5). Catalysed by apyrase: entpd1, entpd3.
- UTP => UMP. UTP + H2O <=> UMP + Diphosphate (R00662, EC 3.6.1.9, 3.6.1.-). Catalysed by ectonucleotide pyrophosphatase/phosphodiesterase family member 1/3: 137607594, enpp1; putative bifunctional nucleoside triphosphate pyrophosphatase / methyltransferase: asmtl.
- CTP => CMP. CTP + H2O <=> CMP + Diphosphate (R00515, EC 3.6.1.9, 3.6.1.-). Catalysed by ectonucleotide pyrophosphatase/phosphodiesterase family member 1/3: 137607594, enpp1; putative bifunctional nucleoside triphosphate pyrophosphatase / methyltransferase: asmtl.
- Cytidine => CMP. ATP + Cytidine <=> ADP + CMP (R00513, EC 2.7.1.48). Catalysed by uridine kinase: uck2a, uck1, uck2b, uckl1b, uckl1a, si:ch211-243j20.2.
- CMP => Cytidine. CMP + H2O <=> Cytidine + Orthophosphate (R00511, EC 3.1.3.5, 3.1.3.91). Catalysed by 5'-nucleotidase: 137588669, 137594334, nt5c2b, nt5c2a, nt5c1aa, nt5c2l1, nt5c1ab, 137613109; 5'-nucleotidase: nt5e; 7-methylguanosine nucleotidase: nt5c3a (137601049), 137610228.
- Cytidine => CMP. UTP + Cytidine <=> UDP + CMP (R00516). Catalysed by uridine kinase: uck2a, uck1, uck2b, uckl1b, uckl1a, si:ch211-243j20.2.
- CMP <=> CDP. ATP + CMP <=> ADP + CDP (R00512, EC 2.7.4.14). Catalysed by UMP-CMP kinase: cmpk1; UMP-CMP kinase 2, mitochondrial: cmpk2.
- CDP => CMP. CDP + H2O <=> CMP + Orthophosphate (R00514, EC 3.6.1.5). Catalysed by apyrase: entpd1, entpd3.
- dCTP => dCMP. dCTP + H2O <=> dCMP + Diphosphate (R01668, EC 3.6.1.12). Catalysed by dCTP diphosphatase: dctpp1 (137600644).
- dCMP => dUMP. dCMP + H2O <=> dUMP + Ammonia (R01663, EC 3.5.4.12). Catalysed by dCMP deaminase: dctd (137599754).
- dCMP => Deoxycytidine. dCMP + H2O <=> Deoxycytidine + Orthophosphate (R01664, EC 3.1.3.5, 3.1.3.89). Catalysed by 5'-nucleotidase: 137588669, 137594334, nt5c2b, nt5c2a, nt5c1aa, nt5c2l1, nt5c1ab, 137613109; 5'-deoxynucleotidase: hddc2; 5'-nucleotidase: nt5e.
- Deoxycytidine => dCMP. ATP + Deoxycytidine <=> ADP + dCMP (R01666, EC 2.7.1.74). Catalysed by deoxycitidine/deoxyadenosine/deoxyguanosine kinase: 137606388, dck (137608564).
- dCMP <=> dCDP. ATP + dCMP <=> ADP + dCDP (R01665, EC 2.7.4.14). Catalysed by UMP-CMP kinase: cmpk1; UMP-CMP kinase 2, mitochondrial: cmpk2.
- 2'-Deoxy-5-hydroxymethylcytidine-5'-diphosphate => 2'-Deoxy-5-hydroxymethylcytidine-5'-triphosphate. 2'-Deoxy-5-hydroxymethylcytidine-5'-diphosphate + ATP <=> 2'-Deoxy-5-hydroxymethylcytidine-5'-triphosphate + ADP (R00139, EC 2.7.4.6). Catalysed by nucleoside-diphosphate kinase: 137588794, nme7, nme3, 137609842, nme4, nme6.
- Deoxycytidine => Deoxyuridine. Deoxycytidine + H2O <=> Deoxyuridine + Ammonia (R02485, EC 3.5.4.5). Catalysed by cytidine deaminase: zgc:103586 (137590691), cdab (137595719); cytidine deaminase: cdadc1 (137591456).
- Cytidine => CMP. GTP + Cytidine <=> GDP + CMP (R00517, EC 2.7.1.48). Catalysed by uridine kinase: uck2a, uck1, uck2b, uckl1b, uckl1a, si:ch211-243j20.2.
- Cytidine => CMP. dATP + Cytidine <=> dADP + CMP (R01548). Catalysed by uridine kinase: uck2a, uck1, uck2b, uckl1b, uckl1a, si:ch211-243j20.2.
- Cytidine => Uridine. Cytidine + H2O <=> Uridine + Ammonia (R01878, EC 3.5.4.5). Catalysed by cytidine deaminase: zgc:103586, cdab; cytidine deaminase: cdadc1.
- Cytidine => CMP. dGTP + Cytidine <=> dGDP + CMP (R02091). Catalysed by uridine kinase: uck2a, uck1, uck2b, uckl1b, uckl1a, si:ch211-243j20.2.
- Cytidine => CMP. dCTP + Cytidine <=> dCDP + CMP (R02371). Catalysed by uridine kinase: uck2a, uck1, uck2b, uckl1b, uckl1a, si:ch211-243j20.2.
- Cytidine => CMP. dUTP + Cytidine <=> dUDP + CMP (R02372). Catalysed by uridine kinase: uck2a, uck1, uck2b, uckl1b, uckl1a, si:ch211-243j20.2.
- CTP => CDP. CTP + H2O <=> CDP + Orthophosphate (R00569, EC 3.6.1.5). Catalysed by apyrase: entpd1, entpd3.
- P1,P4-Bis(5'-uridyl) tetraphosphate => UTP. P1,P4-Bis(5'-uridyl) tetraphosphate + H2O <=> UTP + UMP (R00969, EC 3.6.1.17). Catalysed by bis(5'-nucleosidyl)-tetraphosphatase: nudt2 (137595445).
- Pseudouridine => Pseudouridine 5'-phosphate. ATP + Pseudouridine <=> ADP + Pseudouridine 5'-phosphate (R03315, EC 2.7.1.83). Catalysed by pseudouridylate synthase / pseudouridine kinase: zgc:136858.

[Modules complete in this genome]
- Pyrimidine degradation, uracil => beta-alanine, thymine => 3-aminoisobutanoate (M00046)
- Pyrimidine ribonucleotide biosynthesis, UMP => UDP/UTP,CDP/CTP (M00052)
- Deoxyribonucleotide biosynthesis, ADP/GDP/CDP/UDP => dATP/dGTP/dCTP/dUTP (M00053)
- Pyrimidine deoxyribonucleotide biosynthesis, UDP => dTTP (M00938)
